KBase model GCF_001908275.1: Valine, leucine and isoleucine biosynthesis
Organism: Paenibacillus xylanexedens
9 reactions and 10 genes.
The model file names no subsystems; reactions are grouped by the subsystem or pathway that their identifiers have in BiGG, VMH, KEGG or MetaCyc, so a group may be only a fragment of its pathway.

1. acetyl-CoA:3-methyl-2-oxobutanoate C-acetyltransferase (thioester-hydrolysing, carboxymethyl-forming), EC 2.3.3.13, 4.1.3.12
   H2O + Acetyl-CoA + 3-Methyl-2-oxobutanoate -> CoA + H+ + 2-Isopropylmalate  (cytosol)
   Genes: BS614_RS10495 and BS614_RS12700

2. 2-Isopropylmalate hydro-lyase, EC 4.2.1.33
   2-Isopropylmalate <-> H2O + 2-Isopropylmaleate  (cytosol)
   Genes: leuD [BS614_RS22215] or leuC [BS614_RS22220] or (leuD [BS614_RS22215] and leuC [BS614_RS22220])

3. 3-Isopropylmalate hydro-lyase, EC 4.2.1.33
   3-Isopropylmalate <-> H2O + 2-Isopropylmaleate  (cytosol)
   Genes: leuD [BS614_RS22215] or leuC [BS614_RS22220] or (leuC [BS614_RS22220] and leuD [BS614_RS22215])

4. (S)-2-Aceto-2-hydroxybutanoate:NADP+ oxidoreductase (isomerizing), EC 1.1.1.86, 5.4.99.3
   2-Aceto-2-hydroxybutanoate <-> (R)-3-Hydroxy-3-methyl-2-oxopentanoate  (cytosol)
   Genes: ilvC [BS614_RS12695]

5. (R)-2,3-Dihydroxy-3-methylpentanoate:NADP+ oxidoreductase (isomerizing), EC 1.1.1.86
   NADP + 2,3-Dihydroxy-3-methylvalerate <-> NADPH + H+ + (R)-3-Hydroxy-3-methyl-2-oxopentanoate  (cytosol)
   Genes: ilvC [BS614_RS12695]

6. 3-Isopropylmalate:NAD+ oxidoreductase, EC 1.1.1.85
   NAD + 3-Isopropylmalate <-> NADH + H+ + 2-isopropyl-3-oxosuccinate  (cytosol)
   Genes: leuB [BS614_RS12710]

7. L-Isoleucine:NAD+ oxidoreductase(deaminating), EC 1.4.1.9
   H2O + NAD + L-Isoleucine <-> NADH + NH3 + H+ + 3MOP  (cytosol)
   Genes: BS614_RS05435 and BS614_RS01600

8. (R)-2,3-Dihydroxy-3-methylpentanoate hydro-lyase, EC 4.2.1.9
   2,3-Dihydroxy-3-methylvalerate -> H2O + 3MOP  (cytosol)
   Genes: BS614_RS19575 and ilvD [BS614_RS26895]

9. (R)-2,3-Dihydroxy-3-methylbutanoate:NADP+ oxidoreductase (isomerizing), EC 1.1.1.86
   NADP + 2,3-Dihydroxy-isovalerate <-> NADPH + H+ + 2-Oxo-3-hydroxyisovalerate  (cytosol)
   Genes: ilvC [BS614_RS12695]

Genes: BS614_RS10495, BS614_RS12700, ilvC, leuD, leuC, leuB, BS614_RS05435, BS614_RS01600, BS614_RS19575, ilvD